Organism: Sinocyclocheilus rhinocerous. Proteins placed by automatic annotation (unreviewed entries).

Sub-pathway: lanosterol from farnesyl diphosphate
Step 1 of 3: squalene synthase (EC 2.5.1.21). Genes: fdft1 (A0A673IQM9)
  2 (2E,6E)-farnesyl diphosphate + NADPH + H(+) = squalene + 2 diphosphate + NADP(+) [RHEA:32295]
  2 (2E,6E)-farnesyl diphosphate + NADH + H(+) = squalene + 2 diphosphate + NAD(+) [RHEA:32299]
  presqualene diphosphate + NADH + H(+) = squalene + diphosphate + NAD(+) [RHEA:22228]
  2 (2E,6E)-farnesyl diphosphate = presqualene diphosphate + diphosphate [RHEA:22672]
  presqualene diphosphate + NADPH + H(+) = squalene + diphosphate + NADP(+) [RHEA:22232]
Step 1 of 3: squalene synthase (EC 2.5.1.21). Genes: fdft1 (A0A673IMR2)
  2 (2E,6E)-farnesyl diphosphate + NADPH + H(+) = squalene + 2 diphosphate + NADP(+) [RHEA:32295]
  2 (2E,6E)-farnesyl diphosphate + NADH + H(+) = squalene + 2 diphosphate + NAD(+) [RHEA:32299]
  presqualene diphosphate + NADPH + H(+) = squalene + diphosphate + NADP(+) [RHEA:22232]
  2 (2E,6E)-farnesyl diphosphate = presqualene diphosphate + diphosphate [RHEA:22672]
  presqualene diphosphate + NADH + H(+) = squalene + diphosphate + NAD(+) [RHEA:22228]
Step 1 of 3: squalene synthase (EC 2.5.1.21). Genes: fdft1 (A0A673IMR8)
  2 (2E,6E)-farnesyl diphosphate + NADH + H(+) = squalene + 2 diphosphate + NAD(+) [RHEA:32299]
  2 (2E,6E)-farnesyl diphosphate + NADPH + H(+) = squalene + 2 diphosphate + NADP(+) [RHEA:32295]
  presqualene diphosphate + NADH + H(+) = squalene + diphosphate + NAD(+) [RHEA:22228]
  2 (2E,6E)-farnesyl diphosphate = presqualene diphosphate + diphosphate [RHEA:22672]
  presqualene diphosphate + NADPH + H(+) = squalene + diphosphate + NADP(+) [RHEA:22232]
Step 2 of 3: squalene monooxygenase (EC 1.14.14.17). Genes: sqlea (A0A673IY25), sqle (A0A673MTD5)
  squalene + reduced [NADPH--hemoprotein reductase] + O2 = (S)-2,3-epoxysqualene + oxidized [NADPH--hemoprotein reductase] + H2O + H(+) [RHEA:25282]

Pathway: lanosterol biosynthesis (terpene metabolism) in Sinocyclocheilus rhinocerous.
